Regulon: Bathy08g04400 targets
Species: Bathycoccus prasinos
Database: PlantRegMap
Product: hypothetical protein
Method: promoter scan with the factor's binding motif, no further support

Genes with the motif in their promoter (1907):
Bathy06g03670, Bathy14g01780, Bathy10g01530, Bathy10g03270, Bathy03g00310, Bathy08g04720, Bathy09g01760, Bathy02g00300, Bathy01g05370, Bathy03g01140, Bathy07g04730, Bathy07g01990, Bathy12g01070, Bathy02g02900, Bathy07g04640, Bathy13g00370, Bathy01g02170, Bathy19g00640, Bathy07g00510, Bathy10g04030, Bathy01g07330, Bathy03g01230, Bathy07g03660, Bathy06g02010, Bathy04g05040,
Bathy10g00040, Bathy08g00330, Bathy09g03890, Bathy06g00750, Bathy01g04310, Bathy13g01920, Bathy01g03930, Bathy01g00900, Bathy06g03710, Bathy04g03910, Bathy08g04100, Bathy04g03660, Bathy04g01800, Bathy03g04310, Bathy16g00650, Bathy11g02860, Bathy06g04390, Bathy17g01540, Bathy14g02550, Bathy01g05480, Bathy10g03660, Bathy01g02620, Bathy08g03140, Bathy11g01760, Bathy10g01190,
Bathy01g00930, Bathy11g03220, Bathy09g01810, Bathy08g03230, Bathy13g01710, Bathy04g03310, Bathy06g05070, Bathy42g00070, Bathy08g00750, Bathy05g03650, Bathy04g04780, Bathy01g05000, Bathy09g00030, Bathy18g01370, Bathy07g03400, Bathy06g00320, Bathy08g02630, Bathy08g00530, Bathy11g00850, Bathy02g02860, Bathy04g02170, Bathy18g00560, Bathy10g01980, Bathy15g02420, Bathy01g01360,
Bathy12g00710, Bathy16g00070, Bathy44g00030, Bathy17g00080, cox2, Bathy09g00440, Bathy01g00320, Bathy10g02890, Bathy01g01990, Bathy09g03960, Bathy09g04450, Bathy13g01760, Bathy14g00280, Bathy13g00290, Bathy09g02890, Bathy08g01250, Bathy09g04020, Bathy03g01110, UhpC, Rps7, Bathy02g04590, Bathy09g00090, Bathy13g00970, Bathy15g00200, Bathy01g00750,
Bathy14g02910, Bathy01g00110, Bathy03g04800, Bathy18g00920, Bathy07g02670, Bathy07g00830, Bathy14g01720, Bathy09g03460, Bathy05g02440, Bathy14g00130, Bathy16g01650, Bathy12g02660, Bathy08g00120, Bathy01g00760, Bathy01g01250, Bathy15g01010, Bathy15g01790, Bathy02g02410, Bathy11g01220, Bathy08g01730, Bathy15g02230, Bathy02g00530, Bathy06g00620, Bathy14g01910, Bathy15g00610,
Bathy07g00950, Bathy04g03170, Bathy08g05080, Bathy18g01130, Bathy08g00520, Bathy03g02450, Bathy09g02020, Bathy06g01180, Bathy02g02880, Bathy08g03990, Bathy07g00800, Bathy09g04130, Bathy07g01430, Bathy03g00320, Bathy18g00770, Bathy07g03630, Bathy08g03500, Bathy03g05590, Bathy10g03130, Bathy07g02010, Bathy06g04550, Bathy01g00040, Bathy07g04480, Bathy10g00220, Bathy16g00260,
Bathy02g03430, Bathy12g01260, Bathy18g00210, Bathy14g00180, Bathy05g05050, Bathy08g04190, Bathy08g04790, Bathy05g02360, Bathy03g02400, Bathy01g05650, Bathy07g00760, Bathy03g01100, Bathy08g04950, Bathy08g04110, Bathy02g05070, Bathy09g00550, Bathy04g01280, Bathy02g05150, Bathy14g01680, Bathy02g02850, Bathy08g01720, Bathy02g02550, Bathy04g00900, Bathy07g04630, Bathy01g07250,
Bathy04g04920, Bathy08g03240, Bathy14g02540, Bathy01g00870, Bathy01g02550, Bathy06g00040, Rps8, Bathy07g04550, Bathy07g02210, Bathy03g02270, Bathy06g04340, Bathy02g01330, Bathy09g00850, Bathy03g03720, Bathy04g00500, Bathy10g02480, Bathy09g03620, Bathy03g02750, Bathy05g01940, Bathy04g04930, Bathy02g01390, Bathy03g00340, Bathy05g03790, Bathy04g01320, Bathy03g04240,
Bathy03g04810, Bathy08g04800, Bathy14g03070, Bathy16g00850, Bathy13g00820, Bathy12g02670, Bathy05g04380, Bathy04g00770, Bathy01g00420, Bathy05g04030, Bathy03g03100, Bathy02g05410, Bathy14g03210, Bathy06g01270, Bathy17g00310, Bathy07g04880, Bathy06g01410, Bathy09g00410, Bathy11g00520, Bathy01g04660, Bathy05g04600, Bathy02g03780, Bathy11g02370, Bathy06g02470, Bathy02g01340,
Bathy13g01900, Bathy01g02000, Bathy14g02200, Bathy15g02440, Bathy08g02510, Bathy15g00320, Bathy05g03850, Bathy02g04830, Bathy08g01140, Bathy15g00440, Bathy05g02880, Bathy01g00020, Bathy15g02410, Bathy03g02300, Bathy06g01210, Bathy11g02750, Bathy01g04170, Bathy11g01690, Bathy10g02200, Bathy06g05000, Bathy18g00270, Bathy04g05050, Bathy06g04820, Bathy04g04850, Bathy15g01030,
Bathy02g00980, Bathy07g00930, Bathy10g01550, Bathy16g00520, Bathy18g00820, Bathy18g01230, Bathy15g02220, Bathy17g02050, Bathy01g04780, Bathy12g02410, Bathy06g00480, Bathy01g06290, Bathy08g03150, Bathy09g00360, Bathy16g02330, Bathy15g00790, Bathy14g01350, Bathy08g00300, Bathy05g01870, Bathy03g01910, DTB, Bathy17g02040, Bathy02g04450, Bathy08g00640, Bathy04g00960,
Bathy08g04450, Bathy06g02020, Bathy12g00360, Bathy05g00820, Bathy15g02510, Bathy10g02070, Bathy10g01490, Bathy12g03720, Bathy10g00710, Bathy03g01680, Bathy08g02970, Bathy17g00670, Bathy12g00700, Bathy09g02740, Bathy12g03790, Bathy05g00220, Bathy09g03980, Bathy15g00770, Bathy09g03380, Bathy01g05610, Bathy12g00150, Bathy06g00020, Bathy07g04590, Bathy15g02520, Bathy03g01240,
Bathy07g00870, Bathy13g01670, Bathy13g02940, Bathy13g00980, Bathy06g03280, Bathy14g02690, Bathy09g02190, Bathy05g00080, Bathy06g00600, Bathy18g00620, Bathy03g01120, Bathy11g00860, Bathy03g02100, Bathy09g04520, Bathy04g01670, Bathy04g02870, Bathy14g03065, Bathy02g00620, Bathy02g02290, Bathy08g00030, Bathy07g03270, Bathy02g05400, Bathy06g01680, Bathy03g00650, Bathy12g00730,
Bathy04g00670, Bathy13g01270, Bathy03g04470, Bathy14g03510, Bathy03g03980, Bathy01g01620, Bathy01g01500, Bathy18g00910, Bathy03g03820, Bathy15g01800, Bathy07g04600, Bathy06g04130, Bathy15g02210, Bathy06g02080, Bathy08g04890, Bathy07g00470, Bathy13g02760, Bathy02g00680, Bathy08g03530, Bathy10g00540, Bathy08g02990, DXPS, Bathy05g04830, Bathy18g01280, Bathy09g01680,
Bathy05g01270, Bathy12g03670, Bathy08g04240, Bathy01g06800, Bathy10g02840, Bathy06g01000, Bathy14g02860, Bathy05g05040, Bathy10g00530, Bathy05g00510, Bathy05g01990, Bathy01g03780, Bathy14g01110, Bathy08g01570, Bathy02g03760, Bathy06g01630, Bathy07g04870, Bathy05g01300, Bathy10g03170, Bathy05g00090, Bathy08g02460, Bathy14g02930, Bathy06g00850, Bathy16g02400, Bathy02g01120,
Bathy05g01590, Bathy10g02390, Bathy14g03360, Bathy07g01210, Bathy10g01170, Bathy05g00570, Bathy02g00760, Bathy07g02160, Bathy08g02850, Bathy03g02600, Bathy07g02620, Bathy19g00260, Bathy13g00920, Bathy06g04750, Bathy05g03450, Bathy03g01360, Bathy03g03150, Bathy11g03690, Bathy03g04580, Bathy06g01750, Bathy08g03650, Bathy16g00050, Bathy11g02770, Bathy19g00220, Bathy18g00380,
Bathy14g01940, Bathy05g04370, Bathy05g00050, Bathy08g02430, Bathy01g01000, Bathy14g03190, Bathy04g03630, Bathy01g06370, Bathy17g01690, Bathy06g00030, Bathy18g01080, Bathy06g04270, Bathy10g00430, Bathy03g00290, Bathy02g05485, Bathy05g03590, Bathy08g01930, Bathy08g02190, Bathy07g03260, Bathy18g01240, Bathy12g01490, Bathy01g02300, Bathy09g00860, Bathy03g04730, Bathy01g00570,
Bathy02g01270, Bathy03g05580, Bathy10g03470, Bathy10g04110, Bathy04g04640, PsaC, Bathy04g00090, BathyMg00127, Bathy02g04200, Bathy07g00770, Bathy06g01560, Bathy08g01200, Bathy08g02800, Bathy07g00720, Bathy03g02710, Bathy09g00260, Bathy03g01160, Bathy08g03390, Bathy04g04260, Bathy09g00650, Bathy04g04980, Bathy12g03520, Bathy01g06840, Bathy06g01930, Bathy01g02340,
Bathy16g00270, Bathy09g00420, Bathy09g03770, Bathy12g03330, Bathy10g01400, Bathy13g00730, Bathy10g04190, Bathy06g01250, Bathy02g01050, nad9, Bathy14g03270, PTPA, Bathy19g00250, Bathy09g02130, Bathy16g00590, Bathy19g00030, Bathy06g01160, Bathy08g05090, Bathy15g02570, Bathy04g00680, Bathy01g05520, Bathy01g05010, Bathy07g03380, Bathy01g03180, Bathy14g01810,
Bathy12g01750, Bathy01g00800, Bathy18g00230, Bathy07g04440, Bathy12g03340, Bathy12g03800, Bathy17g01160, Bathy05g00400, Bathy07g02390, Bathy15g01890, Bathy03g05250, chlI, Bathy09g01660, Bathy03g05330, Bathy03g05290, Bathy02g03790, Bathy16g02050, Bathy06g00210, Bathy01g06670, Bathy08g02680, Bathy08g00610, Bathy02g04970, Bathy11g00840, Bathy18g01260, Bathy08g02840,
Bathy10g00080, Bathy12g02030, Bathy08g01070, Bathy01g07340, Bathy12g03320, Bathy02g02430, Bathy08g03570, Bathy12g01120, Bathy02g05465, Bathy07g03120, Bathy09g01090, Bathy03g05220, Bathy08g02180, Bathy04g04160, Bathy07g00560, Bathy03g01330, Bathy14g01480, Bathy15g02020, Bathy42g00010, Bathy17g00910, Bathy42g00030, Bathy02g04020, Bathy06g04770, Bathy04g04370, Bathy10g01870,
Bathy10g00420, Bathy14g01960, Bathy06g00470, Bathy05g00330, Bathy07g01960, Bathy04g01290, Bathy13g02510, Bathy06g02290, Rpl5, Bathy10g00670, Bathy03g04440, Bathy09g02030, Bathy05g05070, Bathy14g03140, Bathy03g04520, Bathy07g03930, Bathy03g01370, Bathy06g02310, Bathy02g03030, Bathy03g03940, Bathy07g03170, Bathy01g01940, Bathy10g04170, Bathy15g02430, Bathy15g00370,
Bathy17g02060, Bathy10g03910, Bathy06g03700, Bathy13g01340, Bathy19g00490, Bathy04g04110, Bathy04g03270, Rps12, Bathy02g01110, Bathy18g01270, Bathy17g01510, Bathy04g02590, Bathy06g04920, Bathy12g03690, Bathy03g03800, Bathy14g01450, Bathy10g03260, Bathy11g02160, Bathy11g00420, Bathy04g01260, Bathy02g02450, Bathy14g00780, Bathy10g03310, Bathy17g00620, Bathy09g02210,
Bathy02g04330, Bathy07g01980, Bathy07g00370, Bathy02g04120, Bathy05g04220, Bathy14g02330, Bathy16g00170, Bathy01g05140, Bathy09g04510, Bathy07g04290, Bathy09g00640, Bathy01g01240, Bathy01g03640, Bathy15g02620, Bathy02g05460, Bathy10g01270, Bathy15g00620, Bathy09g00370, Bathy03g04340, Bathy12g01350, Bathy06g02280, Bathy17g01980, Bathy02g03770, Bathy16g01240, Bathy04g01020,
Bathy01g05740, Bathy01g00350, Bathy08g04200, Bathy18g01050, Bathy09g02860, Bathy05g03660, Bathy03g01040, Bathy14g00790, Bathy18g00280, Bathy01g03440, Bathy16g00190, Bathy12g03850, Bathy01g01290, Bathy11g03510, Bathy12g01600, Bathy04g04330, nad1, Bathy05g04160, Bathy03g05740, Bathy16g02440, Bathy15g00190, Bathy17g00380, Bathy10g04210, Bathy05g04210, Bathy01g06090,
Bathy08g04550, Bathy08g03320, Bathy09g03020, Bathy09g03070, Bathy02g04640, Bathy02g03670, Bathy02g03680, Bathy04g04390, Bathy08g00780, Bathy14g00150, Bathy06g02210, Bathy16g00220, Bathy11g03370, Bathy18g00600, Bathy07g03490, Bathy03g00410, Bathy07g03390, Bathy19g00040, Bathy08g04780, Bathy04g00280, Bathy09g03760, Bathy07g00330, Bathy01g05490, Bathy16g01260, Bathy02g02630,
Bathy09g02530, Bathy06g00280, Bathy02g06050, Bathy03g05260, Bathy03g00660, Bathy03g05280, Bathy14g02150, Bathy16g00290, Bathy07g03650, Bathy01g05670, Bathy04g01640, Bathy08g05070, Bathy05g01330, Bathy16g02460, Bathy02g03040, Bathy03g01520, Bathy02g00630, Bathy05g03070, Bathy06g00230, Bathy04g04270, Bathy01g00120, Bathy01g01530, Bathy42g00090, Bathy11g03230, Bathy01g02670,
Bathy12g00520, Bathy07g03560, Bathy16g01290, Bathy14g02530, Bathy04g05080, Bathy12g00290, Bathy12g01160, Bathy14g02250, Bathy12g00270, Bathy01g06520, Bathy02g05020, Bathy07g02180, Bathy16g00160, Bathy13g01810, Bathy19g00230, Bathy19g00510, Bathy11g03500, Bathy11g03330, Bathy05g04860, Bathy04g00810, Bathy13g01660, Bathy10g01450, Bathy19g00160, Bathy03g01840, Bathy03g04060,
Bathy17g01750, Bathy09g02320, Bathy14g03300, Bathy06g03810, Bathy09g02450, Bathy04g03260, Bathy15g01970, Bathy11g00760, Bathy15g01250, Bathy16g02150, Bathy06g00430, Bathy05g04120, Bathy09g02340, Bathy11g00570, Bathy14g00440, Bathy03g02230, Bathy11g00170, Bathy13g00780, Bathy14g00940, Bathy11g01080, Bathy10g01350, Bathy03g01300, Bathy12g03530, Bathy01g04840, Bathy06g02190,
Bathy13g02950, Bathy10g04220, Bathy07g00670, Bathy12g03680, Bathy09g00250, Bathy05g01770, Bathy05g04880, Bathy04g05020, Bathy01g06200, Bathy05g04890, Bathy11g02380, Bathy02g06040, Bathy15g02670, Bathy04g00080, Bathy05g01670, Bathy03g02040, Bathy05g00780, AtpI, Bathy03g03410, Bathy12g02040, Bathy02g03390, Bathy06g01170, Bathy02g01890, Bathy01g05380, Bathy06g04560,
Bathy16g00300, Bathy08g00380, Bathy08g02320, Bathy03g03390, Bathy04g01510, Bathy10g01150, Bathy18g00690, Bathy05g00790, Bathy05g04970, Bathy17g00960, Bathy16g02070, Bathy06g01840, Bathy10g04070, Bathy01g00770, Bathy13g00640, Bathy01g05680, nad4, Bathy06g02070, Bathy19g00410, Bathy12g00010, Bathy07g04810, Bathy02g01770, Bathy08g00460, Bathy42g00020, Bathy07g03280,
Bathy08g00200, Bathy05g02750, Bathy02g05120, Bathy05g05130, Bathy11g00990, Bathy01g04550, Bathy14g00550, Bathy06g02240, Bathy02g02620, Bathy04g04540, Bathy09g03810, Bathy06g00700, Bathy04g04550, Bathy01g00430, Bathy05g02060, Bathy09g01540, Bathy01g07110, Bathy05g02720, Bathy01g00700, Bathy01g02310, Bathy08g01130, Bathy02g04070, Bathy06g02910, Bathy05g04510, Bathy05g03060,
Bathy08g00740, Bathy17g00900, Bathy16g00860, Bathy13g01280, Bathy04g02150, Bathy10g01740, Bathy05g00240, Bathy11g02340, Bathy13g01630, Bathy07g00440, Bathy06g01960, Bathy08g00470, Bathy05g02430, Bathy11g01430, Bathy17g00390, Bathy05g04750, Bathy05g04870, Bathy02g02030, Bathy06g03190, Bathy04g00260, Bathy01g07040, Bathy02g05320, Bathy03g03830, Bathy09g00430, Bathy14g02680,
Bathy19g00610, Bathy02g03750, Rps11, Bathy09g03830, Bathy01g01580, Bathy12g02900, Bathy01g00810, Bathy12g01730, HPA1, Bathy13g01850, Bathy01g06890, Bathy04g03790, Bathy03g04670, Bathy14g01400, Bathy16g00930, Bathy04g00490, Bathy10g01360, Bathy09g04440, Bathy17g00830, Bathy01g04960, Bathy19g00050, Bathy15g00680, Bathy14g02720, Bathy11g00160, Bathy10g02850,
Bathy13g02560, Bathy07g02400, Bathy01g02150, Bathy01g05700, AtpE, Bathy14g02480, Bathy04g01460, Bathy08g03710, Bathy13g02890, Bathy14g01210, Bathy01g02360, Bathy16g01700, Bathy01g01370, Bathy02g02440, Bathy09g01720, Bathy04g01550, Bathy06g02820, Bathy11g02150, Bathy02g05000, Bathy02g03580, Bathy18g00200, Bathy11g00910, Bathy07g03800, Bathy05g00230, Bathy02g01320,
Bathy08g03730, Bathy02g03920, Bathy06g00340, Bathy08g01280, Rps4, Bathy09g01750, Bathy02g04980, Bathy06g01190, Bathy01g05730, Bathy01g06470, Bathy02g02020, Bathy03g03840, Bathy03g04330, PsbA, Bathy17g00580, Bathy07g03550, Bathy14g01690, Bathy42g00040, Bathy01g07350, Bathy12g03110, Bathy06g04580, Bathy15g01180, Bathy11g02950, Bathy12g02700, Bathy01g04890,
Bathy09g04700, Bathy01g06380, Bathy17g00050, Bathy09g02350, Bathy02g01840, Bathy17g01940, Bathy06g00670, Bathy14g02950, Bathy06g00860, Bathy09g00190, Bathy07g01580, Bathy02g04520, Bathy11g03550, Bathy01g01860, Bathy03g00270, Bathy17g01950, Bathy01g00280, Bathy05g04150, Bathy15g00450, Bathy06g01010, Bathy03g04370, Bathy05g04340, Bathy18g00080, Bathy10g03480, Bathy05g01920,
Bathy03g00930, Bathy12g03780, Bathy07g00280, Bathy11g00290, Bathy11g03000, Bathy01g02970, Bathy05g04040, Bathy04g04520, Bathy05g02680, Bathy09g01890, Bathy13g00680, Bathy09g00870, Bathy07g03500, Bathy12g01660, Bathy04g04210, Bathy06g03300, Bathy02g05050, Bathy03g03340, Bathy06g00840, Bathy06g05110, Bathy04g01500, Bathy16g01950, Bathy09g01610, Bathy07g02310, Bathy09g01020,
Bathy19g00650, Bathy08g00160, Bathy14g03230, Bathy03g02010, Bathy13g00930, Bathy06g04370, Bathy03g03230, Bathy14g01560, Bathy08g03740, Bathy05g01140, Bathy01g06660, Bathy15g01400, Bathy08g04440, Bathy14g02430, Bathy09g01100, Bathy01g00240, Bathy01g03270, Bathy06g00410, Bathy09g01370, Bathy08g02420, Bathy15g01990, Bathy09g02580, Bathy17g01330, Bathy04g04220, Bathy06g04240,
InfA, Bathy01g05500, Bathy03g05380, Bathy05g01880, Bathy19g00150, Bathy06g04710, Bathy06g04590, QPRT, Bathy04g02120, Bathy06g00290, Bathy15g01920, Bathy06g02540, Bathy07g01770, Bathy11g03410, Bathy13g02640, Bathy02g04090, Bathy16g01750, Bathy04g00910, Bathy09g03280, Bathy12g01770, Bathy04g02140, Bathy08g03330, Bathy09g00170, Bathy02g05660, Bathy06g00770,
Bathy17g02010, Bathy01g00960, Bathy19g00210, Bathy08g02600, Bathy14g02210, Bathy01g07320, Bathy03g05520, Bathy14g03390, Bathy08g01180, Bathy08g01030, Bathy03g00220, Bathy11g02660, Bathy10g03930, Bathy15g00280, Bathy14g00090, Bathy11g00300, Bathy09g03290, Bathy09g01000, Bathy12g00690, Bathy14g01310, Bathy12g02420, Bathy08g02140, Bathy06g03880, Bathy03g00120, Bathy05g00440,
Bathy14g00770, Bathy11g03520, Bathy11g03350, Bathy10g03490, Bathy05g00040, Bathy16g01580, Bathy06g00760, Bathy09g04240, Bathy14g02180, Bathy09g02730, Bathy14g01640, Bathy10g01850, Bathy04g03830, Bathy11g02600, Bathy12g03810, Bathy18g00670, Bathy16g01360, Bathy02g04110, Bathy13g00390, Bathy19g00320, Bathy15g02170, Bathy01g04540, Bathy17g01030, Bathy16g01690, Bathy17g02270,
Bathy08g00220, Bathy02g04080, Bathy10g03010, Bathy17g01170, Bathy11g00870, Bathy04g04810, Bathy12g03560, Bathy08g00450, Bathy09g03990, Bathy05g04350, Bathy01g02350, Bathy03g04320, Bathy12g01210, Bathy05g00630, Bathy12g01840, Bathy05g02030, Bathy01g01950, Bathy18g01250, Bathy06g00050, Bathy07g01510, Bathy07g02170, Bathy06g02420, Bathy18g00520, Bathy07g00360, Bathy15g00020,
Bathy10g03630, Bathy08g02130, Bathy02g00220, Bathy16g01440, Bathy07g03460, Bathy16g01340, Bathy05g04740, Bathy09g04210, Bathy09g00140, Bathy08g00210, Bathy03g01660, Bathy14g01200, Bathy08g02330, Bathy12g00530, Bathy03g05510, Bathy15g01200, Bathy16g00060, Bathy03g01310, Bathy10g02020, Bathy06g02170, Bathy09g01030, Bathy03g05610, RpoB, Bathy09g00110, Bathy03g02720,
Bathy16g01300, Bathy02g04940, Bathy02g00190, Bathy11g03170, Bathy11g01150, Bathy07g04130, Bathy09g01570, Bathy03g03170, Bathy09g00040, Bathy08g00150, Bathy09g01560, Bathy10g00750, Bathy04g02970, Bathy15g02110, Bathy10g04180, Bathy06g00590, Bathy18g00590, Bathy05g03690, Bathy08g02610, Bathy03g00380, Bathy06g04570, Bathy11g03700, MAK16, Bathy14g00560, Bathy14g00600,
Bathy07g01950, Bathy14g01010, Bathy09g03050, Bathy12g02460, Bathy09g01730, Bathy06g02590, Bathy04g01100, Bathy11g01550, Bathy03g00330, Bathy15g00590, Bathy01g03430, Bathy09g04460, Bathy07g00860, Bathy01g03170, PAP2, Bathy06g03580, Bathy07g00780, Bathy09g01700, Bathy08g01710, Bathy02g02770, Bathy14g02420, Bathy14g00080, Bathy04g03110, Bathy08g00320, Bathy02g03990,
Bathy12g00540, Bathy18g00880, Bathy04g00240, Bathy11g00110, Bathy01g00290, Bathy15g02630, Bathy05g02710, Bathy07g04530, Bathy02g03930, Bathy05g00190, Bathy15g01440, Bathy07g02630, Bathy08g01260, Bathy05g03200, Bathy06g00310, Bathy05g02500, Bathy09g01490, Bathy01g06190, Bathy02g00210, Bathy05g04390, Bathy03g05230, Bathy04g01560, Bathy06g01510, eIF6, Bathy08g02500,
Bathy04g04990, Bathy04g04510, Bathy03g01320, Bathy15g01310, Bathy05g03670, Bathy01g05790, Bathy06g03590, Bathy06g04320, Bathy08g04560, Bathy12g00750, Bathy15g02740, Bathy03g05430, Bathy01g05070, Bathy05g01570, Bathy09g01790, Bathy08g01320, Bathy11g01890, Bathy01g01140, Bathy05g01700, Bathy05g02730, Bathy07g02190, Bathy13g01010, Bathy04g03480, Bathy01g06530, Bathy02g01450,
Bathy03g05560, Bathy07g02410, Bathy03g01900, Bathy11g03800, Bathy02g04990, Bathy08g03060, Bathy02g03170, Bathy04g03050, Bathy03g01980, Bathy15g01490, Bathy17g00610, Bathy03g04600, Bathy09g01670, Bathy05g01120, Bathy17g00070, Bathy12g00790, Bathy05g01930, Bathy03g03730, Bathy18g00730, Bathy16g00560, Bathy06g02490, Bathy06g04490, Bathy01g04800, Bathy08g00180, Bathy03g04200,
Bathy13g01030, Bathy01g04570, Bathy09g00620, Bathy18g01540, Bathy04g00430, Bathy03g00110, Bathy03g05710, Bathy04g04320, Bathy07g00610, Bathy17g02260, Bathy02g02010, Bathy01g06700, Bathy14g01140, Bathy10g00730, Bathy09g00750, Bathy05g01420, Bathy12g01480, Bathy10g03620, Bathy04g00340, Bathy01g02450, Bathy15g01000, Bathy08g00400, Bathy02g01620, Bathy02g00360, Bathy13g00630,
Bathy01g01670, Bathy10g03670, Bathy01g02790, Bathy01g05510, Bathy04g02860, Bathy08g01090, Bathy14g03500, Bathy05g03500, Bathy11g01440, Bathy04g04600, Bathy15g01660, Bathy08g03310, Bathy05g00280, Bathy04g02600, Bathy08g04250, Bathy11g02920, Bathy13g01490, Bathy08g00410, Bathy04g00350, Bathy01g02050, Bathy06g02300, Bathy06g01820, Bathy03g01560, Bathy15g01150, Bathy10g00740,
Bathy16g01400, Bathy08g02670, Bathy06g02830, Bathy14g00450, Bathy03g02810, Bathy16g02310, Bathy06g01260, Bathy19g00660, Bathy06g04930, Bathy09g01740, Bathy01g05110, Bathy19g00080, Bathy13g01840, Bathy14g00670, Bathy02g00270, Bathy06g04280, Bathy12g02100, Bathy01g06600, Bathy17g00300, Bathy03g02460, Bathy09g04250, Bathy11g02010, Bathy08g00080, Bathy04g03190, Bathy09g03390,
Bathy07g02790, Bathy12g02480, Bathy10g04230, Bathy04g04790, Bathy03g03850, Bathy10g01990, Bathy08g01080, Bathy01g00890, Bathy03g03200, Bathy12g03610, Bathy12g01500, RPL36, Bathy01g06930, Bathy15g02540, Bathy02g00990, Bathy02g05540, Bathy18g00570, Bathy12g00780, Bathy03g05530, Bathy17g00190, Bathy09g01780, Bathy01g02370, Bathy14g01360, Bathy04g04280, Bathy06g00350,
Bathy02g06100, Bathy04g03840, Bathy06g04720, Bathy05g04930, Bathy05g04780, Bathy04g03550, Bathy05g01250, Bathy14g01190, Bathy11g02760, Bathy14g03340, Bathy11g01770, Bathy01g03160, Bathy04g00420, Bathy19g00440, Bathy16g01370, Bathy18g00510, Bathy01g05400, Bathy17g01990, Bathy08g04960, Bathy07g02780, Bathy13g02360, Bathy14g02750, Bathy02g02070, Bathy10g03730, Bathy01g04450,
Bathy01g00880, Bathy04g02070, Bathy07g00650, Bathy04g01790, Bathy16g00780, Bathy05g02110, Bathy07g00290, Bathy14g01730, Bathy01g06020, Bathy07g01250, Bathy03g02550, Bathy08g03950, Bathy10g02400, Bathy02g05670, Bathy01g00590, Bathy14g01935, Bathy10g01540, Bathy03g02050, Bathy04g03900, Bathy04g03510, Bathy13g00360, Bathy14g01870, Bathy01g05990, Bathy11g02910, Bathy08g01650,
Bathy17g01040, Bathy11g03600, Bathy08g01600, Bathy07g01620, Bathy01g05660, Bathy04g03320, Bathy03g01930, Bathy03g02280, Bathy09g00200, Bathy01g05150, Bathy11g01560, Bathy01g01600, Bathy01g00050, Bathy12g03860, atp6, Bathy19g00060, Bathy07g01270, Bathy10g01480, Bathy03g01950, Bathy07g01930, Bathy15g02640, Bathy08g01440, CycK, Bathy07g02720, Bathy15g01670,
Bathy06g00660, Bathy04g01480, Bathy14g01600, Bathy17g00060, Bathy11g02200, Bathy07g01530, Bathy01g07270, Bathy13g02350, Bathy09g03350, Bathy09g00080, Bathy02g03310, Bathy08g02640, Bathy06g04480, Bathy02g05480, Bathy11g03780, Bathy09g03180, Bathy17g02140, Bathy19g00420, Bathy03g04900, Bathy04g03490, Bathy08g00420, Bathy05g04100, Bathy01g01300, Bathy14g02760, Bathy11g00330,
Bathy02g04620, Bathy03g04500, Bathy05g02700, Bathy42g00100, Bathy11g02640, Bathy12g02980, Bathy18g00320, Bathy06g03840, Bathy14g02050, Bathy04g04480, Bathy10g03160, Bathy05g02010, Bathy06g02900, Bathy02g01500, Bathy05g03130, Bathy11g02190, Bathy06g04830, Bathy05g00920, Bathy07g01240, Bathy09g00980, Bathy15g00640, Bathy06g00570, Bathy16g01230, Bathy06g01200, Bathy02g01580,
Bathy14g01410, Bathy07g00750, Bathy07g03130, Bathy11g03680, Bathy13g00660, Bathy06g02950, Bathy09g01820, Bathy14g02490, Bathy06g02230, Bathy14g01980, Bathy12g03310, Bathy14g01130, Bathy02g05330, Bathy09g01200, Bathy03g05470, Bathy05g00430, Bathy05g02600, Bathy07g03670, Bathy13g00440, Bathy01g01510, Bathy08g04730, Bathy10g00640, Bathy03g00030, Bathy06g04740, Bathy01g04390,
Bathy01g00030, Bathy13g01870, Bathy15g01430, Bathy04g00320, Bathy18g00480, Bathy01g01380, Bathy05g01410, Bathy04g03540, Bathy06g04400, Bathy06g02260, Bathy14g01540, Bathy03g02520, Bathy04g01110, Bathy05g00680, Bathy11g01790, Bathy10g03610, Bathy14g02170, Bathy01g04880, Bathy14g03220, Bathy09g04400, Bathy16g01880, Bathy03g00390, Bathy08g04510, Bathy07g04240, Bathy06g01570,
Bathy03g02290, Bathy17g00140, Bathy17g01020, Bathy05g01860, Bathy15g02050, Bathy07g01280, Bathy02g02640, Bathy14g01800, Bathy01g00990, Bathy06g05020, Bathy10g00030, Bathy04g04530, Bathy01g02540, Bathy16g00980, Bathy18g00370, Bathy01g05530, Bathy09g03950, Bathy09g01920, Bathy01g06900, Bathy05g01490, Bathy01g06730, Bathy05g04000, Bathy03g05480, Bathy06g04380, Bathy14g03130,
Bathy06g01760, Bathy04g00100, Bathy10g01320, Bathy05g03970, Bathy03g05240, Bathy12g01060, Bathy01g04630, Bathy19g00175, Bathy02g01490, Bathy04g03040, Bathy01g01970, Bathy07g00120, Bathy05g02080, Bathy15g01240, Bathy08g01840, Bathy02g01180, Bathy06g03910, Bathy07g04190, Bathy03g01690, Bathy06g02220, Bathy14g00030, Bathy02g02820, Bathy09g04490, Bathy13g00380, Bathy09g00210,
Bathy17g02080, Bathy01g04520, Bathy01g01280, Bathy19g00550, Bathy10g00310, Bathy02g01520, Bathy18g00870, Bathy05g02900, Bathy01g06250, Bathy05g03490, Bathy03g04490, Bathy01g01150, Bathy18g01030, Bathy02g04510, Bathy03g05700, Bathy09g03310, Bathy04g00780, Bathy19g00100, Bathy03g01650, Bathy18g00850, Bathy14g00190, Bathy04g00970, Bathy01g00940, Bathy11g03080, Bathy05g02040,
Bathy01g06740, Bathy05g02120, Bathy12g02690, Bathy14g03310, Bathy10g03280, Bathy16g00730, Bathy14g00590, Bathy09g03300, Bathy14g01970, Bathy03g01510, Bathy01g04490, Bathy10g00090, Bathy06g03920, Bathy01g05470, Bathy09g04370, Bathy08g04930, Bathy06g04780, Bathy10g02860, Bathy03g01150, Bathy11g01190, Bathy09g02230, Bathy14g02500, Bathy06g02890, Bathy02g02960, Bathy04g03750,
Bathy07g04140, Bathy04g02110, Bathy02g01510, Bathy17g01530, Bathy14g02400, Bathy17g01910, Bathy04g03300, Bathy05g05180, Bathy12g01910, Bathy10g03860, Bathy10g02690, Bathy05g00380, Bathy08g01410, Bathy14g01340, Bathy01g02780, Bathy14g03350, Bathy03g05570, Bathy05g04960, Bathy17g00540, Bathy05g00450, Bathy02g05250, Bathy19g00310, Bathy09g02540, Bathy05g02450, Bathy14g01630,
Bathy12g01340, Bathy01g05340, Bathy02g03740, Bathy04g05030, Bathy08g03600, Bathy04g03670, Bathy01g05710, Bathy01g05570, Bathy06g01860, Bathy12g02400, Bathy16g02420, Bathy08g03410, Bathy02g05440, Bathy08g00600, Bathy12g00740, Bathy05g02370, Bathy04g00230, Bathy10g03500, TFIIA3, Bathy11g02630, Bathy03g00990, Bathy14g01120, Bathy04g04720, Bathy12g01200, Bathy13g00720,
Bathy05g01550, Bathy01g05250, Bathy07g00660, Bathy03g00210, Bathy08g00850, Bathy05g01650, Bathy07g04040, Bathy06g00120, Bathy11g03160, Bathy11g00920, Bathy02g00310, Bathy11g02240, Bathy09g01620, Bathy42g00060, Bathy06g02250, Bathy11g03920, Bathy08g01370, Bathy03g04480, Bathy12g01150, Rpl16, Bathy05g04820, Bathy05g01560, Bathy08g03070, Bathy09g04600, Bathy04g05090,
Bathy10g03510, Bathy11g03670, Bathy14g00140, Bathy08g04000, Bathy14g01790, Bathy02g00240, Bathy05g00270, Bathy07g01780, Bathy01g04300, Bathy14g02220, Bathy04g00600, Bathy17g00130, Bathy08g00340, Bathy09g00120, Bathy08g00370, Bathy09g00670, Bathy16g00550, Bathy04g03500, Bathy12g01850, Bathy13g01040, Bathy02g05420, Bathy03g02470, Bathy10g04080, Bathy12g03470, Bathy14g00800,
Bathy14g02080, Bathy05g05080, Bathy03g03480, Bathy13g01930, Bathy10g00240, Bathy17g02020, Bathy14g01950, Bathy12g03120, Bathy04g00020, Bathy01g03610, Bathy11g03440, Bathy05g03700, Bathy05g00200, Bathy01g07310, Bathy01g02030, Bathy09g04380, Bathy09g04190, Bathy08g03560, Bathy14g02870, Bathy09g04500, Bathy02g01880, Bathy08g01210, Bathy01g00580, Bathy12g02140, Bathy07g01690,
Bathy16g00710, Bathy10g01860, Bathy16g02290, Bathy01g02880, Bathy03g00820, Bathy19g00520, Bathy07g01860, Bathy10g01560, Bathy11g01900, Bathy09g03040, Bathy08g00230, Bathy05g00810, Bathy12g02800, Bathy10g01920, Bathy14g02000, Bathy18g01120, Bathy02g00260, Bathy04g02790, Bathy13g00670, Bathy01g01570, Bathy01g04480, Bathy05g00340, Bathy04g02220, Bathy09g01110, Bathy11g02280,
Bathy10g00250, Bathy01g07400, Bathy07g01450, Bathy01g07260, Bathy14g02240, Bathy14g01850, Bathy03g01770, Bathy05g02270, Bathy10g03120, Bathy04g02160, Bathy10g02740, Bathy19g00300, Bathy05g00640, Bathy02g00070, Bathy03g02110, Bathy10g01330, Bathy05g04790, Bathy15g00600, Bathy01g04790, Bathy05g02910, Bathy08g02260, Bathy08g01240, Bathy14g02290, Bathy11g03610, Bathy01g03340,
Bathy18g01140, Bathy16g02370, Bathy17g01570, Bathy04g01390, Bathy10g00280, Bathy06g04980, Bathy08g01590, Bathy11g01070, Bathy13g00650, Bathy05g01260, Bathy06g02000, Bathy05g01950, Bathy03g03080, PsbK, Bathy09g02150, Bathy05g00410, Bathy06g01580, Bathy05g01100, Bathy01g00490, Bathy01g04870, Bathy06g04630, Bathy06g00810, Bathy04g04120, Bathy02g05010, Bathy09g04480,
Bathy11g03340, Bathy04g03740, Bathy01g01230, Bathy07g01920, Bathy16g00130, Bathy09g04230, Bathy14g03010, Bathy07g03450, Bathy08g00110, Bathy06g00200, Bathy05g01240, Bathy07g01230, Bathy08g04500, Bathy14g01900, Bathy01g03500, Bathy05g04110, Bathy01g00210, Bathy12g01000, Bathy08g05020, Bathy01g00970, Bathy05g02260, Bathy07g03410, Bathy13g01620, Bathy01g07130, Bathy10g02100,
Bathy16g00600, Bathy10g01410, Bathy14g02670, Bathy17g01880, Bathy08g00440, Bathy02g02890, Bathy12g02250, Bathy13g00910, Bathy02g02830, Bathy15g00240, Bathy03g00280, Bathy01g03600, Bathy01g04670, Bathy08g02860, Bathy17g00180, Bathy15g01300, Bathy18g00360, Bathy16g01460, Bathy10g03400, Bathy18g01040, Bathy07g00500, Bathy18g00400, Bathy04g01600, Bathy09g02520, Bathy07g03640,
Bathy03g02910, Bathy05g04090, Bathy02g01870, Bathy08g01020, Bathy12g00140, Bathy15g01390, Bathy07g00450, Bathy16g02450, Bathy03g00670, Bathy09g02570, Bathy05g02690, Bathy10g04200, Bathy05g03580, Bathy09g04710, Bathy02g00230, Bathy01g04530, Bathy19g00070, Bathy07g00110, Bathy04g01880, Bathy01g04560, Bathy02g00010, Bathy02g01380, Bathy03g03070, Bathy04g04380, Bathy18g00650,
Bathy13g00700, Bathy09g04590, Bathy05g01460, Bathy11g01450, Bathy14g02320, Bathy19g00450, Bathy11g02350, Bathy11g01620, Bathy06g01310, Bathy02g02730, Bathy01g03200, Bathy14g02230, Bathy02g02040, Bathy02g00280, Bathy04g02280, Bathy09g03610, Bathy11g03530, Bathy03g01700, Bathy08g00430, Bathy06g03290, Bathy08g00020, Bathy16g01510, Bathy13g00150, Bathy08g03400, Bathy02g00180,
Bathy12g01010, Bathy04g02270, Bathy03g04570, Bathy18g00750, Bathy08g00840, Bathy03g02760, Bathy04g05000
